Organism: Sequoiadendron giganteum
Source: MapMan bin assignment (PLAZA 5.0)

Genes assigned to this bin (2):
- SEGI_27895
- SEGI_17608

MapMan bin: Solute transport > carrier-mediated transport > phosphate transporter (PHT2)
Identifier: 24.2.17
Parent bin: Solute transport > carrier-mediated transport
